2741495.3 (emmamglass/ProbioticsAndWomensHealth): beta-Alanine metabolism
Organism: Sphingomonas hominis
6 reactions and 19 genes.
The model file names no subsystems; reactions are grouped by the subsystem or pathway that their identifiers have in BiGG, VMH, KEGG or MetaCyc, so a group may be only a fragment of its pathway.
Identifiers like stax:MC45_09775 are KEGG genes, often of other species, which seem to stand in for this genome's matching genes.

1. 3-Hydroxypropionyl-CoA hydro-lyase, EC 4.2.1.116, 4.2.1.17
   3-Hydroxypropanoyl-CoA <-> H2O + Acrylyl-CoA  (cytosol)
   Genes: stax:MC45_09775 or psee:FRP1_12450 or snj:A7E77_03930 or dex:HWD60_13890

2. Propanoyl-Coa:(Acceptor) 2,3-Oxidoreductase, EC 1.3.99.3
   Acrylyl-CoA + FADH2 -> FAD + Propionyl-CoA  (cytosol)
   Genes: sphi:TS85_09010 or bmf:BAB2_0442 or sphc:CVN68_04155 or syb:TZ53_19630 or rpa:RPA4798 or smy:BJP26_06360 or rpt:Rpal_0885 or pzu:PHZ_c3248 or fre:Franean1_4497 or palg:HFP57_10405 or pla:Plav_0775

3. 3-aminopropanal:NAD+ oxidoreductase, EC 1.2.1.-, 1.2.1.19, 1.2.1.3
   3-Aminopropanal + H2O + NAD <-> beta-Alanine + NADH + 2 H+  (cytosol)
   Genes: bxe:Bxe_A0172 or sphf:DM480_12270

4. Pantoate:Beta-Alanine Ligase (Amp-Forming), EC 6.3.2.1
   ATP + beta-Alanine + Pantoate -> PPi + AMP + 2 H+ + PAN  (cytosol)
   Genes: snj:A7E77_08565

5. 3-Oxopropanoate:NAD+ oxidoreductase (decarboxylating,, EC 1.2.1.18, 1.2.1.27
   3-Oxopropanoate + NAD + CoA <-> NADH + CO2 + Acetyl-CoA  (cytosol)
   Genes: stax:MC45_12850

6. 3-Oxopropanoate:NADP+ oxidoreductase (decarboxylating,, EC 1.2.1.18
   NADP + CoA + 3-Oxopropanoate <-> NADPH + CO2 + Acetyl-CoA  (cytosol)
   Genes: stax:MC45_12850